GDP-alpha-D-mannose biosynthesis in Angiostrongylus costaricensis

Class: Nucleotide-sugar biosynthesis. Proteins placed by automatic annotation (unreviewed entries).

Sub-pathway: alpha-D-mannose 1-phosphate from D-fructose 6-phosphate
Step 1 of 2: mannose-6-phosphate isomerase (EC 5.3.1.8). Genes: ACOC_LOCUS1677 (A0A0R3PCU2), ACOC_LOCUS6388 (A0A0R3PN21)
  D-mannose 6-phosphate = D-fructose 6-phosphate [RHEA:12356]
Step 2 of 2: phosphomannomutase (EC 5.4.2.8). Genes: ACOC_LOCUS12913 (A0A0R3Q1L4)
  alpha-D-mannose 1-phosphate = D-mannose 6-phosphate [RHEA:11140]

Not placed at a step:
Other members. Genes: ACOC_LOCUS4437 (A0A158PFV6)
